Regulon: Csa14g064560 targets
Species: Camelina sativa
Database: PlantRegMap
Method: promoter motif matches that lie in conserved elements or pass the FunTFBS conservation filter

Targets with a functional binding site (FunTFBS) (1108):
Csa00441s180, Csa00441s190, Csa00441s200, Csa00609s010, Csa01g001090, Csa01g001100, Csa01g002340, Csa01g002680, Csa01g004870, Csa01g005520, Csa01g006910, Csa01g007080, Csa01g008490, Csa01g008760, Csa01g008820, Csa01g009520, Csa01g010290, Csa01g010370, Csa01g010510, Csa01g011590, Csa01g011600, Csa01g012510, Csa01g012520, Csa01g012530, Csa01g012920,
Csa01g013020, Csa01g013790, Csa01g013920, Csa01g015970, Csa01g016300, Csa01g016420, Csa01g016600, Csa01g017580, Csa01g017700, Csa01g019310, Csa01g019600, Csa01g020860, Csa01g021620, Csa01g022080, Csa01g024380, Csa01g024530, Csa01g030190, Csa01g030390, Csa01g030670, Csa01g030850, Csa01g031300, Csa01g032260, Csa01g032400, Csa01g036360, Csa01g038430,
Csa01g039610, Csa01g044830, Csa01g044850, Csa01g044950, Csa02g001120, Csa02g001910, Csa02g006130, Csa02g011070, Csa02g011170, Csa02g013180, Csa02g022850, Csa02g023260, Csa02g032380, Csa02g033430, Csa02g035560, Csa02g037210, Csa02g037220, Csa02g037320, Csa02g042810, Csa02g043080, Csa02g043310, Csa02g044710, Csa02g055830, Csa02g057680, Csa02g057890,
Csa02g057980, Csa02g058220, Csa02g058410, Csa02g059020, Csa02g062810, Csa02g062820, Csa02g067780, Csa02g068110, Csa02g072070, Csa02g072080, Csa02g073070, Csa02g073080, Csa02g073480, Csa02g073780, Csa02g074000, Csa02g075130, Csa02g075410, Csa02g075480, Csa02g075530, Csa02g075540, Csa02g075850, Csa03g001300, Csa03g001310, Csa03g004350, Csa03g004750,
Csa03g005220, Csa03g005620, Csa03g006360, Csa03g009990, Csa03g010040, Csa03g010050, Csa03g010230, Csa03g011670, Csa03g013660, Csa03g014280, Csa03g014480, Csa03g014590, Csa03g015020, Csa03g015380, Csa03g016490, Csa03g017220, Csa03g017380, Csa03g017480, Csa03g017790, Csa03g017850, Csa03g017860, Csa03g018610, Csa03g019350, Csa03g019710, Csa03g019920,
Csa03g020190, Csa03g022150, Csa03g022290, Csa03g022410, Csa03g023300, Csa03g023790, Csa03g023800, Csa03g023900, Csa03g023910, Csa03g024250, Csa03g024870, Csa03g027560, Csa03g027570, Csa03g028370, Csa03g028450, Csa03g028780, Csa03g028890, Csa03g029230, Csa03g030810, Csa03g031020, Csa03g032390, Csa03g034720, Csa03g036250, Csa03g036260, Csa03g036910,
Csa03g037610, Csa03g037620, Csa03g037690, Csa03g038350, Csa03g046550, Csa03g047010, Csa03g050840, Csa03g051350, Csa03g051560, Csa03g055410, Csa03g055490, Csa03g058410, Csa03g058460, Csa03g060850, Csa03g061060, Csa03g061330, Csa03g062430, Csa04g002950, Csa04g008120, Csa04g009400, Csa04g011000, Csa04g011940, Csa04g011950, Csa04g016180, Csa04g028540,
Csa04g028760, Csa04g030920, Csa04g034430, Csa04g034670, Csa04g035200, Csa04g035440, Csa04g036250, Csa04g036820, Csa04g038080, Csa04g038780, Csa04g040620, Csa04g040730, Csa04g041870, Csa04g042980, Csa04g043100, Csa04g043720, Csa04g043940, Csa04g043990, Csa04g044040, Csa04g044600, Csa04g044660, Csa04g045140, Csa04g046190, Csa04g046490, Csa04g046770,
Csa04g046840, Csa04g047110, Csa04g049140, Csa04g049750, Csa04g049760, Csa04g050870, Csa04g050880, Csa04g052500, Csa04g053700, Csa04g053960, Csa04g054200, Csa04g055550, Csa04g057760, Csa04g062580, Csa05g002130, Csa05g005540, Csa05g007030, Csa05g009320, Csa05g009330, Csa05g011410, Csa05g011530, Csa05g012620, Csa05g013490, Csa05g014330, Csa05g014690,
Csa05g014850, Csa05g016530, Csa05g016540, Csa05g016580, Csa05g018140, Csa05g018470, Csa05g024450, Csa05g032100, Csa05g034190, Csa05g034260, Csa05g034500, Csa05g035030, Csa05g038150, Csa05g041400, Csa05g041640, Csa05g048410, Csa05g053560, Csa05g059370, Csa05g079860, Csa05g080000, Csa05g080030, Csa05g083510, Csa05g085180, Csa05g085660, Csa05g085820,
Csa05g086090, Csa05g086100, Csa05g086390, Csa05g088820, Csa05g089520, Csa05g089810, Csa05g091590, Csa05g092090, Csa05g092300, Csa05g094370, Csa05g095190, Csa05g095310, Csa06g001070, Csa06g001340, Csa06g002230, Csa06g002690, Csa06g006020, Csa06g006030, Csa06g006280, Csa06g007090, Csa06g007370, Csa06g019120, Csa06g019470, Csa06g019600, Csa06g022730,
Csa06g023030, Csa06g023370, Csa06g023380, Csa06g023930, Csa06g025180, Csa06g025730, Csa06g025820, Csa06g025880, Csa06g026200, Csa06g026370, Csa06g026500, Csa06g027160, Csa06g027170, Csa06g027250, Csa06g028980, Csa06g029110, Csa06g030220, Csa06g031060, Csa06g031290, Csa06g031440, Csa06g032930, Csa06g033020, Csa06g033030, Csa06g033210, Csa06g033220,
Csa06g033250, Csa06g033290, Csa06g033300, Csa06g034380, Csa06g037520, Csa06g038530, Csa06g038550, Csa06g040000, Csa06g040010, Csa06g042900, Csa06g042910, Csa06g043030, Csa06g046990, Csa06g048310, Csa06g050120, Csa06g050660, Csa06g052120, Csa06g052280, Csa06g052670, Csa06g052680, Csa06g054510, Csa07g001760, Csa07g001800, Csa07g001810, Csa07g002880,
Csa07g003420, Csa07g003970, Csa07g004460, Csa07g004490, Csa07g004780, Csa07g005090, Csa07g005460, Csa07g007860, Csa07g008870, Csa07g011320, Csa07g011740, Csa07g011820, Csa07g014720, Csa07g014730, Csa07g015150, Csa07g016760, Csa07g026550, Csa07g030690, Csa07g032480, Csa07g032820, Csa07g033830, Csa07g033920, Csa07g035760, Csa07g035800, Csa07g036050,
Csa07g036720, Csa07g038080, Csa07g038650, Csa07g038840, Csa07g039270, Csa07g043160, Csa07g046640, Csa07g046790, Csa07g046800, Csa07g046810, Csa07g047650, Csa07g047810, Csa07g048440, Csa07g048450, Csa07g049810, Csa07g049880, Csa07g050680, Csa07g051830, Csa07g051840, Csa07g052540, Csa07g053100, Csa07g053350, Csa07g056530, Csa07g057260, Csa07g058420,
Csa07g058990, Csa07g059080, Csa07g060080, Csa07g060090, Csa07g064130, Csa07g064790, Csa07g065160, Csa08g001070, Csa08g001080, Csa08g003190, Csa08g006900, Csa08g008440, Csa08g010990, Csa08g013720, Csa08g014720, Csa08g016030, Csa08g016040, Csa08g016150, Csa08g017590, Csa08g028280, Csa08g028290, Csa08g034340, Csa08g040330, Csa08g047250, Csa08g048560,
Csa08g048980, Csa08g050410, Csa08g050540, Csa08g050560, Csa08g053800, Csa08g053810, Csa08g053820, Csa08g054540, Csa08g055230, Csa08g055900, Csa08g056370, Csa08g056380, Csa08g057260, Csa08g057810, Csa08g058800, Csa08g058810, Csa08g060060, Csa08g060570, Csa08g063520, Csa09g007170, Csa09g008790, Csa09g009790, Csa09g009800, Csa09g011280, Csa09g016220,
Csa09g039360, Csa09g048740, Csa09g050040, Csa09g051470, Csa09g052180, Csa09g052970, Csa09g052990, Csa09g053600, Csa09g059170, Csa09g059320, Csa09g059950, Csa09g061870, Csa09g062320, Csa09g062330, Csa09g064260, Csa09g067510, Csa09g068640, Csa09g068920, Csa09g069130, Csa09g069660, Csa09g069760, Csa09g070040, Csa09g070050, Csa09g070140, Csa09g070510,
Csa09g071200, Csa09g075240, Csa09g078520, Csa09g079930, Csa09g079940, Csa09g080830, Csa09g083910, Csa09g084340, Csa09g084350, Csa09g084790, Csa09g085070, Csa09g085490, Csa09g086090, Csa09g086560, Csa09g086570, Csa09g086770, Csa09g087340, Csa09g087350, Csa09g087600, Csa09g090400, Csa09g092730, Csa09g093740, Csa09g095230, Csa09g095240, Csa09g095320,
Csa09g095970, Csa09g097430, Csa09g097530, Csa09g097660, Csa10g002670, Csa10g002790, Csa10g002930, Csa10g006130, Csa10g006140, Csa10g007130, Csa10g007260, Csa10g007270, Csa10g007440, Csa10g007840, Csa10g008230, Csa10g008580, Csa10g008790, Csa10g009660, Csa10g009940, Csa10g011350, Csa10g011510, Csa10g012370, Csa10g012750, Csa10g013070, Csa10g015340,
Csa10g016400, Csa10g017230, Csa10g017360, Csa10g017370, Csa10g018790, Csa10g020320, Csa10g023100, Csa10g024660, Csa10g024880, Csa10g025020, Csa10g026710, Csa10g026720, Csa10g027190, Csa10g028130, Csa10g029530, Csa10g032420, Csa10g032590, Csa10g033050, Csa10g033060, Csa10g033500, Csa10g036220, Csa10g038580, Csa10g038620, Csa10g039900, Csa10g040140,
Csa10g040170, Csa10g042720, Csa10g049180, Csa10g049700, Csa10g050350, Csa10g051760, Csa10g051820, Csa11g001030, Csa11g001590, Csa11g003940, Csa11g005910, Csa11g006980, Csa11g006990, Csa11g008630, Csa11g009440, Csa11g010740, Csa11g011220, Csa11g011510, Csa11g012200, Csa11g012210, Csa11g013280, Csa11g014320, Csa11g015950, Csa11g016640, Csa11g017880,
Csa11g018390, Csa11g018810, Csa11g020350, Csa11g020510, Csa11g023520, Csa11g023650, Csa11g023700, Csa11g024250, Csa11g027740, Csa11g027820, Csa11g028230, Csa11g029950, Csa11g030680, Csa11g030690, Csa11g032400, Csa11g032620, Csa11g033410, Csa11g033420, Csa11g034860, Csa11g037020, Csa11g041240, Csa11g041250, Csa11g041260, Csa11g041740, Csa11g052040,
Csa11g053260, Csa11g053370, Csa11g053380, Csa11g053730, Csa11g058810, Csa11g059040, Csa11g064850, Csa11g066340, Csa11g066350, Csa11g066410, Csa11g070530, Csa11g078700, Csa11g081190, Csa11g084540, Csa11g085280, Csa11g085740, Csa11g085750, Csa11g088450, Csa11g088570, Csa11g088650, Csa11g088830, Csa11g088990, Csa11g089450, Csa11g091220, Csa11g091900,
Csa11g091910, Csa11g092230, Csa11g094680, Csa11g094810, Csa11g097200, Csa11g097360, Csa11g098830, Csa11g101250, Csa11g101390, Csa11g101410, Csa11g102310, Csa11g102390, Csa11g103320, Csa11g103700, Csa11g103770, Csa11g104030, Csa11g104630, Csa12g001520, Csa12g002830, Csa12g002980, Csa12g003760, Csa12g007480, Csa12g008580, Csa12g009360, Csa12g009430,
Csa12g009580, Csa12g009610, Csa12g011360, Csa12g013040, Csa12g013510, Csa12g016120, Csa12g016290, Csa12g017060, Csa12g017980, Csa12g020750, Csa12g022640, Csa12g025000, Csa12g026090, Csa12g028060, Csa12g030140, Csa12g033930, Csa12g039270, Csa12g042460, Csa12g045500, Csa12g046780, Csa12g046790, Csa12g048430, Csa12g049690, Csa12g053770, Csa12g053780,
Csa12g054280, Csa12g061320, Csa12g061720, Csa12g063260, Csa12g069750, Csa12g069770, Csa12g078250, Csa12g079400, Csa12g079410, Csa12g079760, Csa12g079870, Csa12g079980, Csa12g083780, Csa12g083910, Csa13g001280, Csa13g002090, Csa13g002140, Csa13g002700, Csa13g003850, Csa13g006420, Csa13g006760, Csa13g007680, Csa13g007690, Csa13g007950, Csa13g008110,
Csa13g008290, Csa13g009240, Csa13g010480, Csa13g010490, Csa13g011810, Csa13g012210, Csa13g013970, Csa13g013980, Csa13g014740, Csa13g014890, Csa13g015590, Csa13g016220, Csa13g016230, Csa13g016990, Csa13g017260, Csa13g017650, Csa13g018940, Csa13g019030, Csa13g020410, Csa13g020540, Csa13g021380, Csa13g023110, Csa13g024990, Csa13g025150, Csa13g025790,
Csa13g025800, Csa13g026270, Csa13g028260, Csa13g028690, Csa13g035020, Csa13g036320, Csa13g047490, Csa13g047850, Csa13g048480, Csa13g052720, Csa13g052820, Csa13g053040, Csa13g053870, Csa13g053910, Csa13g053940, Csa13g054030, Csa13g055470, Csa14g001230, Csa14g001950, Csa14g002780, Csa14g002900, Csa14g003070, Csa14g003210, Csa14g004520, Csa14g005020,
Csa14g005100, Csa14g005800, Csa14g005810, Csa14g007990, Csa14g008230, Csa14g008270, Csa14g008280, Csa14g009670, Csa14g011460, Csa14g014000, Csa14g014930, Csa14g015030, Csa14g015680, Csa14g016020, Csa14g017020, Csa14g017360, Csa14g017950, Csa14g017970, Csa14g018910, Csa14g020180, Csa14g020300, Csa14g020400, Csa14g020510, Csa14g020550, Csa14g020730,
Csa14g023880, Csa14g024330, Csa14g024960, Csa14g025230, Csa14g025320, Csa14g025330, Csa14g025650, Csa14g025690, Csa14g027500, Csa14g027510, Csa14g030860, Csa14g031960, Csa14g032470, Csa14g032720, Csa14g035150, Csa14g036790, Csa14g036860, Csa14g037660, Csa14g038390, Csa14g038650, Csa14g041840, Csa14g041850, Csa14g042540, Csa14g049260, Csa14g055450,
Csa14g055800, Csa14g055860, Csa14g058770, Csa14g059800, Csa14g060230, Csa14g064390, Csa14g064780, Csa14g067680, Csa14g067760, Csa15g001080, Csa15g001090, Csa15g001740, Csa15g002250, Csa15g002430, Csa15g002450, Csa15g003750, Csa15g005600, Csa15g006010, Csa15g006020, Csa15g006500, Csa15g006510, Csa15g007190, Csa15g007460, Csa15g008650, Csa15g009450,
Csa15g009510, Csa15g010100, Csa15g010720, Csa15g010840, Csa15g010900, Csa15g010970, Csa15g010980, Csa15g011060, Csa15g011080, Csa15g011130, Csa15g011140, Csa15g014190, Csa15g014200, Csa15g015190, Csa15g015200, Csa15g016620, Csa15g023030, Csa15g023040, Csa15g023880, Csa15g024490, Csa15g024710, Csa15g026350, Csa15g027730, Csa15g027740, Csa15g031480,
Csa15g032030, Csa15g034670, Csa15g038110, Csa15g050030, Csa15g050290, Csa15g050300, Csa15g052690, Csa15g058700, Csa15g071050, Csa15g071510, Csa15g071710, Csa15g071930, Csa15g074340, Csa15g075560, Csa15g075610, Csa15g076100, Csa15g081180, Csa16g001760, Csa16g001820, Csa16g001830, Csa16g002470, Csa16g002870, Csa16g002990, Csa16g003710, Csa16g003990,
Csa16g004410, Csa16g005640, Csa16g007720, Csa16g012160, Csa16g012230, Csa16g012240, Csa16g012470, Csa16g015070, Csa16g015710, Csa16g016720, Csa16g018930, Csa16g026930, Csa16g028980, Csa16g030410, Csa16g030440, Csa16g030720, Csa16g030730, Csa16g031540, Csa16g034550, Csa16g035420, Csa16g036300, Csa16g036580, Csa16g037770, Csa16g037820, Csa16g038820,
Csa16g039220, Csa16g039230, Csa16g039240, Csa16g040410, Csa16g041370, Csa16g041550, Csa16g041670, Csa16g042310, Csa16g043070, Csa16g043080, Csa16g043490, Csa16g043500, Csa16g044770, Csa16g044780, Csa16g045080, Csa16g045090, Csa16g047350, Csa16g049650, Csa16g050720, Csa16g050730, Csa16g050750, Csa16g050790, Csa16g051690, Csa16g052680, Csa16g053280,
Csa16g055460, Csa16g056080, Csa17g003690, Csa17g003760, Csa17g003920, Csa17g007870, Csa17g007880, Csa17g008170, Csa17g008180, Csa17g009760, Csa17g010240, Csa17g010280, Csa17g010290, Csa17g010580, Csa17g011540, Csa17g011670, Csa17g013580, Csa17g013930, Csa17g014480, Csa17g016250, Csa17g017080, Csa17g019050, Csa17g019520, Csa17g019530, Csa17g021430,
Csa17g023780, Csa17g025300, Csa17g025310, Csa17g025560, Csa17g025570, Csa17g025760, Csa17g025770, Csa17g026360, Csa17g026890, Csa17g028530, Csa17g028540, Csa17g034140, Csa17g034250, Csa17g034610, Csa17g034820, Csa17g034850, Csa17g042180, Csa17g043600, Csa17g045880, Csa17g047200, Csa17g047240, Csa17g051970, Csa17g055770, Csa17g055780, Csa17g064780,
Csa17g067000, Csa17g071620, Csa17g073130, Csa17g078690, Csa17g078700, Csa17g088210, Csa17g090400, Csa17g090450, Csa17g094090, Csa17g094490, Csa17g094500, Csa17g094560, Csa17g095820, Csa17g095830, Csa18g003380, Csa18g005470, Csa18g008940, Csa18g016050, Csa18g018810, Csa18g020350, Csa18g020360, Csa18g021940, Csa18g022310, Csa18g022860, Csa18g024480,
Csa18g026660, Csa18g027120, Csa18g028820, Csa18g029580, Csa18g030280, Csa18g030420, Csa18g030740, Csa18g031310, Csa18g031330, Csa18g031390, Csa18g031400, Csa18g031630, Csa18g034200, Csa18g034310, Csa18g034340, Csa18g034490, Csa18g038200, Csa18g039910, Csa18g040240, Csa18g040300, Csa18g040320, Csa18g040330, Csa18g042490, Csa19g001100, Csa19g002560,
Csa19g005350, Csa19g005850, Csa19g006960, Csa19g007540, Csa19g008540, Csa19g011330, Csa19g011470, Csa19g011540, Csa19g012010, Csa19g012200, Csa19g012830, Csa19g012960, Csa19g012970, Csa19g012980, Csa19g013170, Csa19g013180, Csa19g014340, Csa19g014350, Csa19g015560, Csa19g015570, Csa19g015580, Csa19g015830, Csa19g016040, Csa19g016780, Csa19g017010,
Csa19g020420, Csa19g021660, Csa19g023930, Csa19g024480, Csa19g024490, Csa19g024780, Csa19g025370, Csa19g026130, Csa19g029320, Csa19g031360, Csa19g031720, Csa19g033540, Csa19g036400, Csa19g036420, Csa19g036510, Csa19g036530, Csa19g036820, Csa19g039300, Csa19g040950, Csa19g043530, Csa19g043600, Csa19g043650, Csa19g046610, Csa19g048120, Csa19g052230,
Csa19g054190, Csa19g054610, Csa20g001120, Csa20g002070, Csa20g002290, Csa20g002880, Csa20g003940, Csa20g005110, Csa20g005350, Csa20g005620, Csa20g005980, Csa20g006920, Csa20g008190, Csa20g008330, Csa20g008600, Csa20g011510, Csa20g011880, Csa20g011890, Csa20g012010, Csa20g012560, Csa20g017470, Csa20g018120, Csa20g019250, Csa20g020890, Csa20g021940,
Csa20g023980, Csa20g024430, Csa20g024730, Csa20g025720, Csa20g025730, Csa20g025790, Csa20g025800, Csa20g026870, Csa20g031810, Csa20g032560, Csa20g032710, Csa20g032930, Csa20g037620, Csa20g038000, Csa20g038990, Csa20g052760, Csa20g055630, Csa20g055760, Csa20g055770, Csa20g055930, Csa20g056090, Csa20g057100, Csa20g057450, Csa20g070080, Csa20g070150,
Csa20g077670, Csa20g077680, Csa20g078270, Csa20g079520, Csa20g079530, Csa20g079580, SHW1, SWI1
